Menaquinone biosynthesis in Sandaracinobacteroides saxicola M6

Genome GCF_014117445.1 (Alphaproteobacteria); 4 of 12 orthologous groups present.

- MenH, 2-succinyl-6-hydroxy-2,4-cyclohexadiene-1-carboxylate synthase (COG0596; EC 4.2.99.20): H3309_RS00735 (WP_182296573.1, 263 aa), H3309_RS00790 (WP_182296595.1, 272 aa), H3309_RS01560 (WP_182296882.1, 266 aa), H3309_RS04715 (WP_182297610.1, 316 aa), H3309_RS04720 (WP_182297611.1, 253 aa), H3309_RS04755 (WP_182297617.1, 379 aa), H3309_RS04930 (WP_182297647.1, 278 aa), H3309_RS04995 (WP_182297658.1, 262 aa), H3309_RS05720 (WP_182297788.1, 288 aa), H3309_RS06180 (WP_182297871.1, 300 aa), H3309_RS06300 (WP_182297892.1, 246 aa), H3309_RS06500 (WP_182297927.1, 328 aa), H3309_RS06610 (WP_182297946.1, 260 aa), H3309_RS06615 (WP_182297947.1, 264 aa), H3309_RS07135 (WP_182298044.1, 307 aa), H3309_RS09915 (WP_182294570.1, 484 aa), H3309_RS09960 (WP_182294577.1, 233 aa), H3309_RS12590 (WP_243453721.1, 275 aa), H3309_RS12620 (WP_182295047.1, 373 aa), H3309_RS14905 (WP_182295611.1, 414 aa), H3309_RS15020 (WP_182295647.1, 285 aa), H3309_RS15315 (WP_182295747.1, 299 aa), H3309_RS15925 (WP_182295972.1, 454 aa), H3309_RS16865 (WP_182296298.1, 337 aa)
  5-enolpyruvoyl-6-hydroxy-2-succinyl-cyclohex-3-ene-1-carboxylate = (1R,6R)-6-hydroxy-2-succinyl-cyclohexa-2,4-diene-1-carboxylate + pyruvate
- MenE/FadK, O-succinylbenzoic acid-CoA ligase (COG0318; EC 6.2.1.26): H3309_RS00805 (WP_182296601.1, 498 aa), H3309_RS03195 (WP_182297342.1, 504 aa), H3309_RS05580 (WP_182297763.1, 484 aa), H3309_RS06030 (WP_182297844.1, 522 aa), H3309_RS06785 (WP_182297978.1, 540 aa), H3309_RS07010 (WP_182298020.1, 507 aa), H3309_RS07195 (WP_182298067.1, 501 aa), H3309_RS07700 (WP_182298173.1, 592 aa), H3309_RS08440 (WP_182294312.1, 548 aa), H3309_RS09040 (WP_182294418.1, 491 aa), H3309_RS14390 (WP_182295462.1, 508 aa), H3309_RS14420 (WP_182295473.1, 573 aa), H3309_RS15310 (WP_182295746.1, 563 aa), H3309_RS15470 (WP_182295797.1, 518 aa)
  2-succinylbenzoate + ATP + CoA = 2-succinylbenzoyl-CoA + AMP + diphosphate
- FadM, 1,4-dihydroxy-2-naphthoyl-CoA hydrolase (COG0824; EC 3.1.2.28): H3309_RS01440 (WP_182296844.1, 145 aa), H3309_RS03035 (WP_243453820.1, 145 aa), H3309_RS12640 (WP_182295050.1, 130 aa), H3309_RS14875 (WP_182295598.1, 149 aa), H3309_RS16130 (WP_182296046.1, 144 aa)
  1,4-dihydroxy-2-naphthoyl-CoA + H2O = 1,4-dihydroxy-2-naphthoate + CoA + H(+)
- MtnN, Futalosine hydrolase (COG0775; EC 3.2.2.26): H3309_RS10100 (WP_182294600.1, 480 aa)
  futalosine + H2O = dehypoxanthine futalosine + hypoxanthine
Not found in this genome: MenF (COG1169), MenD (COG1165), MenC (COG1441), MenB (COG0447), MenA (COG1575), MqnA (COG1427), Add (COG1816), MqnD (COG2107)
